Pathway: beta-Alanine metabolism - Sulfurimonas aquatica
KEGG pathway saqt00410
Organism: Sulfurimonas aquatica (Prokaryotes > Bacteria > Campylobacterota > Sulfurimonas)
Derived from the reference map by orthology, which does not show that the pathway is active here.
Class: Metabolism > Metabolism of other amino acids

Reactions
- beta-Alanine => Pantothenate. ATP + (R)-Pantoate + beta-Alanine <=> AMP + Diphosphate + Pantothenate (R02473, EC 6.3.2.1). Catalysed by pantoate--beta-alanine ligase: GJV85_01730.
- L-Aspartate => beta-Alanine. L-Aspartate <=> beta-Alanine + CO2 (R00489, EC 4.1.1.11). Catalysed by aspartate 1-decarboxylase: GJV85_01515.

Compounds on the reference map, across all species
Acetyl-CoA; L-Aspartate; Malonyl-CoA; beta-Alanine; Propanoyl-CoA; Uracil; L-Histidine; 3-Oxopropanoate; Spermidine; 4-Aminobutanoate; Malonate; Carnosine; 5,6-Dihydrouracil; 4-Aminobutyraldehyde; Spermine; Propynoate; Pantothenate; Propenoyl-CoA; 1,3-Diaminopropane; 3-Hydroxypropanoate; N-Acetyl-beta-alanine; beta-Alanyl-N(pi)-methyl-L-histidine; beta-Alanyl-CoA; 3-Ureidopropionate; D-4'-Phosphopantothenate; Quinolinate; beta-Alanyl-L-arginine; beta-Alanyl-L-lysine; 3-Aminopropanal; 3-Hydroxypropionyl-CoA; beta-Nitropropanoate; 3-Aminopropiononitrile

Related pathways
- Fatty acid biosynthesis; Pyrimidine metabolism; Alanine, aspartate and glutamate metabolism; Arginine and proline metabolism; Cyanoamino acid metabolism; Propanoate metabolism; Pantothenate and CoA biosynthesis
